FoF1-type ATP synthase in Eubacterium callanderi KIST612

Genome GCF_000152245.2 (Clostridia); 1 of 12 orthologous groups present.

- AtpE, FoF1-type ATP synthase, membrane subunit c/Archaeal/vacuolar-type H+-ATPase, subunit K (COG0636; EC 7.1.2.2): ELI_RS10580 (WP_013380724.1, 144 aa)
  ATP + H2O + 4 H(+)(in) = ADP + phosphate + 5 H(+)(out)
Not found in this genome: AtpA (COG0056), AtpD (COG0055), AtpG (COG0224), AtpH (COG0712), AtpC (COG0355), AtpB (COG0356), AtpF (COG0711), AtpI (COG3312), AtpZ (COG5336), Atp1 (COG5756), AtpR (COG5757)
